Organism: Aspergillus hiratsukae. Proteins placed by automatic annotation (unreviewed entries).

Sub-pathway: L-threonine from L-aspartate
Step 3 of 5: homoserine dehydrogenase (EC 1.1.1.3). Genes: CNMCM5793_003481 (A0A8H6QJU3)
  L-homoserine + NADP(+) = L-aspartate 4-semialdehyde + NADPH + H(+) [RHEA:15761]
Step 4 of 5: homoserine kinase (EC 2.7.1.39). Genes: CNMCM5793_001091 (A0A8H6Q2F2)
  L-homoserine + ATP = O-phospho-L-homoserine + ADP + H(+) [RHEA:13985]
Step 5 of 5: threonine synthase (EC 4.2.3.1). Genes: CNMCM5793_000411 (A0A8H6P9J6)
  O-phospho-L-homoserine + H2O = L-threonine + phosphate [RHEA:10840]

Pathway: L-threonine biosynthesis (amino-acid biosynthesis) in Aspergillus hiratsukae.
